NAD(+) biosynthesis in Pontibacter virosus

Class: Cofactor biosynthesis. Proteins placed by automatic annotation (unreviewed entries).

Sub-pathway: iminoaspartate from L-aspartate (oxidase route)
Step 1 of 1: L-aspartate oxidase (EC 1.4.3.16). Genes: C8E01_111106 (A0A2U1ASU0)
  L-aspartate + O2 = iminosuccinate + H2O2 [RHEA:25876]

Sub-pathway: nicotinate D-ribonucleotide from nicotinate
Step 1 of 1: nicotinate phosphoribosyltransferase (EC 6.3.4.21). Genes: C8E01_10293 (A0A2U1B309)
  5-phospho-alpha-D-ribose 1-diphosphate + nicotinate + ATP + H2O = nicotinate beta-D-ribonucleotide + ADP + phosphate + diphosphate [RHEA:36163]

Sub-pathway: quinolinate from L-kynurenine
Step 1 of 3: kynurenine 3-monooxygenase (EC 1.14.13.9). Genes: kmo (C8E01_101602, A0A2U1B6B4)
  L-kynurenine + NADPH + O2 + H(+) = 3-hydroxy-L-kynurenine + NADP(+) + H2O [RHEA:20545]
Step 2 of 3: kynureninase (EC 3.7.1.3). Genes: kynU (C8E01_101610, A0A2U1B6E3)
  3-hydroxy-L-kynurenine + H2O = 3-hydroxyanthranilate + L-alanine + H(+) [RHEA:25143]
  L-kynurenine + H2O = anthranilate + L-alanine + H(+) [RHEA:16813]
Step 3 of 3: 3-hydroxyanthranilate 3,4-dioxygenase (EC 1.13.11.6). Genes: nbaC (C8E01_1269, A0A2U1AJE5)
  3-hydroxyanthranilate + O2 = (2Z,4Z)-2-amino-3-carboxymuconate 6-semialdehyde [RHEA:17953]

Sub-pathway: nicotinate D-ribonucleotide from quinolinate
Step 1 of 1: nicotinate-nucleotide diphosphorylase (carboxylating) (EC 2.4.2.19). Genes: C8E01_10740 (A0A2U1AVD4)
  nicotinate beta-D-ribonucleotide + CO2 + diphosphate = quinolinate + 5-phospho-alpha-D-ribose 1-diphosphate + 2 H(+) [RHEA:12733]

Sub-pathway: deamido-NAD(+) from nicotinate D-ribonucleotide
Step 1 of 1: nicotinate-nucleotide adenylyltransferase (EC 2.7.7.18). Genes: nadD (C8E01_101305, A0A2U1B5I7)
  nicotinate beta-D-ribonucleotide + ATP + H(+) = deamido-NAD(+) + diphosphate [RHEA:22860]

Sub-pathway: NAD(+) from deamido-NAD(+) (L-Gln route)
Step 1 of 1: NAD(+) synthase (glutamine-hydrolyzing) (EC 6.3.5.1). Genes: nadE (C8E01_104129, A0A2U1AZA9)
  deamido-NAD(+) + L-glutamine + ATP + H2O = L-glutamate + AMP + diphosphate + NAD(+) + H(+) [RHEA:24384]

Not placed at a step:
Other members. Genes: C8E01_111105 (A0A2U1ASW5)
